Organism: Citrus clementina
Source: MapMan bin assignment (PLAZA 5.0)

Genes assigned to this bin (2):
- LOC18039879 (uncharacterized LOC18039879)
- LOC18044487 (uncharacterized LOC18044487)

MapMan bin: Cellular respiration > oxidative phosphorylation > ATP synthase complex > membrane MF0 subcomplex > subunit ATP6
Identifier: 2.4.6.1.7
Parent bin: Cellular respiration > oxidative phosphorylation > ATP synthase complex > membrane MF0 subcomplex
